Pathway: Pentose and glucuronate interconversions - Anaeromyxobacter oryzae
KEGG pathway aory00040
Organism: Anaeromyxobacter oryzae (Prokaryotes > Bacteria > Myxococcota > Anaeromyxobacter)
Genes are placed on KEGG's reference pathway by orthology. The organism may not use every step.
Class: Metabolism > Carbohydrate metabolism

[Reactions]
UDP-glucose <=> UDP-glucuronate. UDP-glucose + H2O + 2 NAD+ <=> UDP-glucuronate + 2 NADH + 2 H+ (R00286, EC 1.1.1.22). Catalysed by UDPglucose 6-dehydrogenase: ugd_1 (AMOR_10850), ugd_2 (AMOR_24510).
D-Xylulose <=> D-Xylulose 5-phosphate. ATP + D-Xylulose <=> ADP + D-Xylulose 5-phosphate (R01639, EC 2.7.1.17). Catalysed by xylulokinase: dalK (AMOR_06230).
D-Glucose 1-phosphate => UDP-glucose. UTP + D-Glucose 1-phosphate <=> Diphosphate + UDP-glucose (R00289, EC 2.7.7.9). Catalysed by UTP--glucose-1-phosphate uridylyltransferase: AMOR_11790.
D-Ribulose 5-phosphate <=> D-Xylulose 5-phosphate (R01529, EC 5.1.3.1). Catalysed by ribulose-phosphate 3-epimerase: rpe (AMOR_30410).
D-Ribulose <=> D-Ribulose 5-phosphate. ATP + D-Ribulose <=> ADP + D-Ribulose 5-phosphate (R01526, EC 2.7.1.16). Catalysed by ribulokinase: AMOR_04150.
D-Ribulose 1-phosphate <=> Glycerone phosphate + Glycolaldehyde (R12696, EC 4.1.2.17). Catalysed by L-fuculose-phosphate aldolase: AMOR_29400.
L-Ribulose <=> L-Ribulose 5-phosphate. ATP + L-Ribulose <=> ADP + L-Ribulose 5-phosphate (R02439, EC 2.7.1.16). Catalysed by ribulokinase: AMOR_04150.
